A KEGG organism pathway
Organism: Balaenoptera acutorostrata scammoni (minke whale) (Eukaryotes > Animals > Mammals > Artiodactyla)
Derived from the reference map by orthology, which does not show that the pathway is active here.

Reaction sequence 1:
1. D-Fructose 6-phosphate => D-Glucosamine 6-phosphate. L-Glutamine + D-Fructose 6-phosphate <=> L-Glutamate + D-Glucosamine 6-phosphate (R00768, EC 2.6.1.16). Catalysed by glutamine---fructose-6-phosphate transaminase (isomerizing): GFPT1 (103006624), GFPT2 (103006537).
2. D-Glucosamine 6-phosphate => N-Acetyl-D-glucosamine 6-phosphate. Acetyl-CoA + D-Glucosamine 6-phosphate <=> CoA + N-Acetyl-D-glucosamine 6-phosphate (R02058, EC 2.3.1.4). Catalysed by glucosamine-phosphate N-acetyltransferase: GNPNAT1 (103008123).
3. N-Acetyl-D-glucosamine 6-phosphate <=> N-Acetyl-alpha-D-glucosamine 1-phosphate (R08193, EC 5.4.2.3). Catalysed by phosphoacetylglucosamine mutase: PGM3 (102999391).
4. N-Acetyl-alpha-D-glucosamine 1-phosphate => UDP-N-acetyl-alpha-D-glucosamine. UTP + N-Acetyl-alpha-D-glucosamine 1-phosphate <=> Diphosphate + UDP-N-acetyl-alpha-D-glucosamine (R00416, EC 2.7.7.23). Catalysed by UDP-N-acetylglucosamine/UDP-N-acetylgalactosamine diphosphorylase: UAP1L1 (103002658), UAP1 (103003827).

Reaction sequence 2:
1. alpha-D-Glucose => alpha-D-Glucose 6-phosphate. ATP + alpha-D-Glucose <=> ADP + alpha-D-Glucose 6-phosphate (R01786, EC 2.7.1.1, 2.7.1.2). Catalysed by hexokinase: HK1 (103000123), HKDC1 (103000583), HK3 (103011120), HK2 (103005558); glucokinase: GCK (103004735).
2. alpha-D-Glucose 6-phosphate <=> D-Glucose 1-phosphate. D-Glucose 1-phosphate <=> alpha-D-Glucose 6-phosphate (R00959, EC 5.4.2.2). Catalysed by phosphoglucomutase: PGM1 (103004993); phosphoglucomutase / phosphopentomutase: PGM2 (103005357).
3. D-Glucose 1-phosphate <=> UDP-glucose. UTP + D-Glucose 1-phosphate <=> Diphosphate + UDP-glucose (R00289, EC 2.7.7.9). Catalysed by UTP--glucose-1-phosphate uridylyltransferase: UGP2 (103017126), 103003222.

Reaction sequence 3:
1. D-Mannose => D-Mannose 6-phosphate. ATP + D-Mannose <=> ADP + D-Mannose 6-phosphate (R01326, EC 2.7.1.1). Catalysed by hexokinase: HK1, HKDC1, HK3, HK2.
2. D-Mannose 6-phosphate <=> D-Mannose 1-phosphate (R01818, EC 5.4.2.8). Catalysed by phosphomannomutase: PMM1 (103002247), PMM2 (103007211).
3. D-Mannose 1-phosphate <=> GDP-mannose. GTP + D-Mannose 1-phosphate <=> Diphosphate + GDP-mannose (R00885, EC 2.7.7.13). Catalysed by mannose-1-phosphate guanylyltransferase: GMPPA (103011873), GMPPB (103017475).

Reaction sequence 4:
1. alpha-D-Galactose => alpha-D-Galactose 1-phosphate. ATP + alpha-D-Galactose <=> ADP + alpha-D-Galactose 1-phosphate (R01092, EC 2.7.1.6). Catalysed by galactokinase: GALK1 (103016818).
2. alpha-D-Galactose 1-phosphate <=> UDP-alpha-D-galactose. UDP-glucose + alpha-D-Galactose 1-phosphate <=> D-Glucose 1-phosphate + UDP-alpha-D-galactose (R00955, EC 2.7.7.12). Catalysed by UDPglucose--hexose-1-phosphate uridylyltransferase: GALT (103009784).

Reaction sequence 5:
1. L-Fucose => L-Fucose 1-phosphate. ATP + L-Fucose <=> ADP + L-Fucose 1-phosphate (R03161, EC 2.7.1.52). Catalysed by fucokinase: FCSK (103019486).
2. L-Fucose 1-phosphate <=> GDP-L-fucose. GTP + L-Fucose 1-phosphate <=> Diphosphate + GDP-L-fucose (R01951, EC 2.7.7.30). Catalysed by fucose-1-phosphate guanylyltransferase: FPGT (103011255).

Reaction sequence 6 (genes listed for only part of it):
1. UDP-glucose => UDP-glucuronate. UDP-glucose + H2O + 2 NAD+ <=> UDP-glucuronate + 2 NADH + 2 H+ (R00286, EC 1.1.1.22). Catalysed by UDPglucose 6-dehydrogenase: UGDH (103017261), 103011302.
2. UDP-glucuronate => UDP-D-xylose. UDP-glucuronate <=> UDP-D-xylose + CO2 (R01384, EC 4.1.1.35). Catalysed by UDP-glucuronate decarboxylase: UXS1 (103002410).
3. UDP-D-xylose <=> UDP-L-arabinose. Reaction R01473. No gene is listed for this step.

Further reactions:
N-Acetyl-alpha-D-galactosamine 1-phosphate <=> UDP-N-acetyl-D-galactosamine. UTP + N-Acetyl-alpha-D-galactosamine 1-phosphate <=> Diphosphate + UDP-N-acetyl-D-galactosamine (R10183, EC 2.7.7.83). Catalysed by UDP-N-acetylglucosamine/UDP-N-acetylgalactosamine diphosphorylase: UAP1L1, UAP1.
N-Acetyl-D-glucosamine => N-Acetyl-D-glucosamine 6-phosphate. ATP + N-Acetyl-D-glucosamine <=> ADP + N-Acetyl-D-glucosamine 6-phosphate (R01201, EC 2.7.1.59). Catalysed by N-acetylglucosamine kinase: NAGK (103001648).
D-Fructose 6-phosphate <=> D-Mannose 6-phosphate. D-Mannose 6-phosphate <=> D-Fructose 6-phosphate (R00772, EC 5.3.1.8). Catalysed by mannose-6-phosphate isomerase: MPI (103004796).
UDP-glucose <=> UDP-alpha-D-galactose (R00291, EC 5.1.3.2). Catalysed by UDP-glucose 4-epimerase: GALE (103017502).
D-Glucosamine 6-phosphate => D-Fructose 6-phosphate. D-Glucosamine 6-phosphate + H2O <=> D-Fructose 6-phosphate + Ammonia (R00765, EC 3.5.99.6). Catalysed by glucosamine-6-phosphate deaminase: GNPDA2 (103008260), GNPDA1 (103016497).
Chitin => N-Acetyl-D-glucosamine. Chitin + H2O <=> N-Acetyl-D-glucosamine + Chitin (R01206, EC 3.2.1.14). Catalysed by chitinase: CHIT1 (103014120), CHIA (102997640).
N-Acetyl-D-glucosamine <=> N-Acetyl-D-mannosamine (R01207, EC 5.1.3.8). Catalysed by N-acylglucosamine 2-epimerase: RENBP (102997814).
N-Acetyl-D-mannosamine => N-Acetyl-D-mannosamine 6-phosphate. ATP + N-Acetyl-D-mannosamine <=> ADP + N-Acetyl-D-mannosamine 6-phosphate (R02705, EC 2.7.1.60). Catalysed by bifunctional UDP-N-acetylglucosamine 2-epimerase / N-acetylmannosamine kinase: GNE (103005913).
N-Acetyl-D-glucosamine 6-phosphate => D-Glucosamine 6-phosphate. N-Acetyl-D-glucosamine 6-phosphate + H2O <=> D-Glucosamine 6-phosphate + Acetate (R02059, EC 3.5.1.25). Catalysed by N-acetylglucosamine-6-phosphate deacetylase: AMDHD2 (103011251).
D-Glucosamine => D-Glucosamine 6-phosphate. ATP + D-Glucosamine <=> ADP + D-Glucosamine 6-phosphate (R01961, EC 2.7.1.1). Catalysed by hexokinase: HK1, HKDC1, HK3, HK2.
Chitin => Chitobiose. Chitin + H2O <=> Chitobiose + Chitin (R02334, EC 3.2.1.14). Catalysed by chitinase: CHIT1, CHIA.
Chitobiose => N-Acetyl-D-glucosamine. Chitobiose + H2O <=> 2 N-Acetyl-D-glucosamine (R00022, EC 3.2.1.52). Catalysed by hexosaminidase: HEXA (102998336), HEXB (103013249).
alpha-D-Glucose 6-phosphate <=> beta-D-Fructose 6-phosphate (R02740, EC 5.3.1.9). Catalysed by glucose-6-phosphate isomerase: GPI (102998452).
alpha-D-Glucose 6-phosphate <=> D-Fructose 6-phosphate (R13199, EC 5.3.1.9). Catalysed by glucose-6-phosphate isomerase: GPI.
GDP-L-fucose <=> GDP-4-dehydro-6-deoxy-D-mannose. GDP-L-fucose + NADP+ <=> GDP-4-dehydro-6-deoxy-D-mannose + NADPH + H+ (R05692, EC 1.1.1.271). Catalysed by GDP-L-fucose synthase: GFUS (103005754).
D-Fructose => D-Fructose 6-phosphate. ATP + D-Fructose <=> ADP + D-Fructose 6-phosphate (R00760, EC 2.7.1.1). Catalysed by hexokinase: HK1, HKDC1, HK3, HK2.
N-Acetyl-D-galactosamine => N-Acetyl-alpha-D-galactosamine 1-phosphate. N-Acetyl-D-galactosamine + ATP <=> N-Acetyl-alpha-D-galactosamine 1-phosphate + ADP (R08967, EC 2.7.1.157). Catalysed by N-acetylgalactosamine kinase: GALK2 (103019442).

Other genes on the map:
NANS (103016138): N-acetylneuraminate synthase [K05304; EC 2.5.1.56, 2.5.1.57, 2.5.1.132]
NANP (103015720): N-acetylneuraminic acid phosphatase [K01097; EC 3.1.3.29]
NPL (103003468): N-acetylneuraminate pyruvate lyase [K01639; EC 4.1.3.3]
CMAS (103009004): cytidine monophosphate N-acetylneuraminic acid synthetase [K21749; EC 2.7.7.43, 2.7.7.92]
102997685: cytidine monophosphate-N-acetylneuraminic acid hydroxylase-like [K08080; EC 1.14.18.2]
CYB5R5 (103000848): NADH-cytochrome b5 reductase-like [K00326; EC 1.6.2.2]
103002221: cytochrome b5 reductase 4-like [K00326; EC 1.6.2.2]
103008068: NADH-cytochrome b5 reductase 1-like [K00326; EC 1.6.2.2]
103010534: NADH-cytochrome b5 reductase 3-like [K00326; EC 1.6.2.2]
103017490: cytochrome b5 reductase 4-like [K00326; EC 1.6.2.2]
103008223: NADH-cytochrome b5 reductase 2-like [K00326; EC 1.6.2.2]
GMDS (103003460): GDP-mannose 4,6-dehydratase [K01711; EC 4.2.1.47]

Compounds on the reference map, across all species:
UDP-glucose; D-Glucose; UDP-N-acetyl-alpha-D-glucosamine; UDP-alpha-D-galactose; D-Fructose 6-phosphate; D-Fructose; GDP-mannose; D-Glucose 1-phosphate; CMP-N-acetylneuraminate; N-Acetyl-D-glucosamine; D-Mannose; UDP-glucuronate; D-Xylose; UDP-D-xylose; D-Glucuronate; UDP-N-acetyl-D-galactosamine; D-Arabinose; L-Arabinose; alpha-D-Glucose; N-Acetylneuraminate; D-Mannose 6-phosphate; GDP-L-fucose; D-Glucosamine; D-Galacturonate; D-Glucosamine 6-phosphate; N-Acetyl-D-glucosamine 6-phosphate; GDP-glucose; alpha-D-Galactose 1-phosphate; Chitin; ADP-glucose; CDP-glucose; UDP-D-galacturonate; D-Mannose 1-phosphate; N-Acetyl-D-mannosamine; alpha-D-Glucose 6-phosphate; Pectin; Chitosan; UDP-L-arabinose; GDP-D-mannuronate; alpha-D-Galactose; Ferricytochrome b5; Ferrocytochrome b5; L-Fucose; UDP-N-acetylmuramate; N-Acetyl-D-galactosamine; UDP-N-acetyl-D-mannosamine; CDP-4-dehydro-6-deoxy-D-glucose; GDP-4-dehydro-6-deoxy-D-mannose; UDP-apiose; Chitobiose; CDP-abequose; UDP-L-rhamnose; GDP-L-galactose; 1,4-beta-D-Xylan; Arabinan; N-Acetylmuramate; GDP-6-deoxy-D-talose; L-Fucose 1-phosphate; GDP-6-deoxy-D-mannose; N-Glycoloyl-neuraminate; CDP-3,6-dideoxy-D-glucose; CDP-3,6-dideoxy-D-mannose; CMP-N-glycoloylneuraminate; UDP-alpha-D-galactofuranose; beta-L-Arabinose 1-phosphate; 1-Phospho-alpha-D-galacturonate; UDP-4-dehydro-6-deoxy-D-glucose; N-Acetyl-D-mannosamine 6-phosphate; CDP-4-dehydro-3,6-dideoxy-D-glucose; N-Acetyl-alpha-D-glucosamine 1-phosphate; UDP-N-acetyl-2-amino-2-deoxy-D-glucuronate; UDP-2-acetamido-4-dehydro-2,6-dideoxyglucose; UDP-2-acetamido-4-amino-2,4,6-trideoxy-alpha-D-glucose; UDP-N-acetyl-3-(1-carboxyvinyl)-D-glucosamine; D-Glucuronate 1-phosphate; D-Glucosaminide; alpha-D-Glucosamine 1-phosphate; UDP-N-acetyl-D-mannosaminouronate; N-Acetylneuraminate 9-phosphate; D-Galactosamine 6-phosphate; UDP-6-sulfoquinovose; UDP-N-acetyl-D-galactosaminuronic acid; GDP-L-gulose; UDP-L-Ara4N; UDP-L-Ara4FN; UDP-L-Ara4O; Undecaprenyl phosphate alpha-L-Ara4FN; Undecaprenyl phosphate alpha-L-Ara4N; alpha-D-Arabinopyranose 1-phosphate; N-Acetylmuramic acid 6-phosphate; GDP-D-arabinopyranose; CDP-4-dehydro-3,6-dideoxy-D-glucose epimer; CDP-ascarylose; UDP-4-keto-rhamnose; N-Acetyl-alpha-D-galactosamine 1-phosphate; UDP-L-arabinofuranose; UDP-2,3-diacetamido-2,3-dideoxy-alpha-D-glucuronate; UDP-2,3-diacetamido-2,3-dideoxy-alpha-D-mannuronate; 1,6-Anhydro-N-acetyl-beta-muramate; UDP-2-acetamido-2,6-dideoxy-beta-L-arabino-hexos-4-ulose; UDP-4-amino-4,6-dideoxy-N-acetyl-beta-L-altrosamine; UDP-2,4-bis(acetamido)-2,4,6-trideoxy-beta-L-altropyranose; 2,4-Bis(acetamido)-2,4,6-trideoxy-beta-L-altropyranose; Pseudaminic acid; CMP-pseudaminic acid; UDP-N,N'-diacetylbacillosamine; UDP-2-acetamido-3-amino-2,3-dideoxy-alpha-D-glucuronate; UDP-2-acetamido-2-deoxy-alpha-D-ribo-hex-3-uluronate; N,N'-Diacetyllegionaminate; CMP-N,N'-diacetyllegionaminate; 2,4-Diacetamido-2,4,6-trideoxy-D-mannopyranose; GDP-4-amino-4,6-dideoxy-alpha-D-mannose; GDP-4-acetamido-4,6-dideoxy-alpha-D-mannose; 3-Deoxy-D-glycero-D-galacto-non-2-ulopyranosonate; N-Acetylmuramic acid alpha-1-phosphate; 3-Deoxy-D-glycero-D-galacto-non-2-ulopyranosonate 9-phosphate; CMP-3-deoxy-D-glycero-D-galacto-non-2-ulopyranosonate; alpha-D-Galactosamine 1-phosphate; UDP-N-acetyl-alpha-D-xylosamine

This pathway is Amino sugar and nucleotide sugar metabolism - Balaenoptera acutorostrata scammoni (minke whale).
KEGG pathway bacu00520
Class: Metabolism > Carbohydrate metabolism

Modules complete in this genome:
UDP-Glc biosynthesis, Glc => UDP-Glc (M00549)
UDP-Gal biosynthesis, Gal => UDP-Gal (M00554)
UDP-GlcNAc biosynthesis, eukaryotes, Fru-6P => UDP-GlcNAc (M00892)
UDP-GlcNAc biosynthesis, GlcNAc => UDP-GlcNAc (M01003)
GDP-Man biosynthesis, Man => GDP-Man (M01015)
GDP-L-Fuc biosynthesis, L-Fuc => GDP-L-Fuc (M01001)
GDP-Man biosynthesis, Fru-6P => GDP-Man (M01000)

Related pathways:
Glycolysis / Gluconeogenesis; Pentose and glucuronate interconversions; Fructose and mannose metabolism; Galactose metabolism; Ascorbate and aldarate metabolism; Starch and sucrose metabolism; N-Glycan biosynthesis; Neomycin, kanamycin and gentamicin biosynthesis
